Pathway: Proteasome - Halalkaliarchaeum sp. AArc-CO
KEGG pathway haaa03050
Organism: Halalkaliarchaeum sp. AArc-CO (Prokaryotes > Archaea > Methanobacteriota > Halalkaliarchaeum)
Derived from the reference map by orthology, which does not show that the pathway is active here.
Class: Genetic Information Processing > Folding, sorting and degradation

[Genes]
  rpt1 (AArcCO_1077): ATP-dependent 26S proteasome regulatory subunit [K03420]
  rpt1-2 (AArcCO_2140): ATP-dependent 26S proteasome regulatory subunit [K03420]
  pre1-2 (AArcCO_1426): 20S proteasome, alpha subunit [K03432; EC 3.4.25.1]
  pre1-3 (AArcCO_1469): 20S proteasome, alpha subunit [K03432; EC 3.4.25.1]
  pre1 (AArcCO_1074): 20S proteasome, beta subunit [K03433; EC 3.4.25.1]
